Pathway: Thiamine metabolism - Candidatus Riesia pediculischaeffi
KEGG pathway rped00730
Organism: Candidatus Riesia pediculischaeffi (Prokaryotes > Bacteria > Enterobacteria > Riesia)
Genes are placed on KEGG's reference pathway by orthology. The organism may not use every step.
Only part of this genome's gene assignments is listed here.
Class: Metabolism > Metabolism of cofactors and vitamins

Reactions:
  Thiamin diphosphate => Thiamin triphosphate. Thiamin diphosphate + ADP <=> Thiamin triphosphate + AMP (R11319, EC 2.7.4.3). Catalysed by adenylate kinase: AOQ87_01310.
